Sevir.5G268700 targets
Setaria viridis, PlantRegMap

Method: promoter scan with the factor's binding motif, no further support

Genes with the motif in their promoter (352):
Sevir.1G028600, Sevir.1G038200, Sevir.1G050000, Sevir.1G058500, Sevir.1G058600, Sevir.1G064200, Sevir.1G067800, Sevir.1G077500, Sevir.1G083100, Sevir.1G106900, Sevir.1G108400, Sevir.1G127400, Sevir.1G132600, Sevir.1G137800, Sevir.1G147100, Sevir.1G155900, Sevir.1G162000, Sevir.1G212400, Sevir.1G221100, Sevir.1G224000, Sevir.1G238100, Sevir.1G264600, Sevir.1G275100, Sevir.1G276900, Sevir.1G309000,
Sevir.1G329600, Sevir.1G349700, Sevir.1G361000, Sevir.1G362400, Sevir.1G367800, Sevir.1G374000, Sevir.1G374100, Sevir.1G374800, Sevir.2G001300, Sevir.2G010100, Sevir.2G019800, Sevir.2G031000, Sevir.2G033500, Sevir.2G043400, Sevir.2G052900, Sevir.2G091800, Sevir.2G120800, Sevir.2G121100, Sevir.2G154200, Sevir.2G157900, Sevir.2G161400, Sevir.2G175200, Sevir.2G176600, Sevir.2G182600, Sevir.2G206500,
Sevir.2G230900, Sevir.2G248500, Sevir.2G265700, Sevir.2G269000, Sevir.2G276200, Sevir.2G280600, Sevir.2G281200, Sevir.2G292000, Sevir.2G324600, Sevir.2G335300, Sevir.2G350700, Sevir.2G362100, Sevir.2G362700, Sevir.2G381700, Sevir.2G390600, Sevir.2G410500, Sevir.2G416100, Sevir.3G022900, Sevir.3G034900, Sevir.3G090800, Sevir.3G093100, Sevir.3G094000, Sevir.3G096400, Sevir.3G098300, Sevir.3G108300,
Sevir.3G116300, Sevir.3G120500, Sevir.3G140300, Sevir.3G147000, Sevir.3G148800, Sevir.3G171600, Sevir.3G199700, Sevir.3G208900, Sevir.3G221200, Sevir.3G241800, Sevir.3G264900, Sevir.3G285300, Sevir.3G296300, Sevir.3G310100, Sevir.3G310300, Sevir.3G315200, Sevir.3G325400, Sevir.3G337300, Sevir.3G362200, Sevir.3G372900, Sevir.3G387200, Sevir.3G390300, Sevir.3G393900, Sevir.3G394900, Sevir.3G403300,
Sevir.3G407800, Sevir.3G410800, Sevir.3G416900, Sevir.4G006200, Sevir.4G010900, Sevir.4G014600, Sevir.4G021300, Sevir.4G033500, Sevir.4G036300, Sevir.4G042400, Sevir.4G045800, Sevir.4G051800, Sevir.4G058000, Sevir.4G074400, Sevir.4G076500, Sevir.4G077000, Sevir.4G083800, Sevir.4G099200, Sevir.4G102800, Sevir.4G122500, Sevir.4G131500, Sevir.4G137700, Sevir.4G149200, Sevir.4G151400, Sevir.4G153000,
Sevir.4G156000, Sevir.4G160800, Sevir.4G160900, Sevir.4G168600, Sevir.4G196300, Sevir.4G204400, Sevir.4G205300, Sevir.4G207200, Sevir.4G208200, Sevir.4G212100, Sevir.4G219400, Sevir.4G224900, Sevir.4G225600, Sevir.4G228800, Sevir.4G231300, Sevir.4G247100, Sevir.4G248900, Sevir.4G256400, Sevir.4G257700, Sevir.4G264200, Sevir.4G265000, Sevir.4G268700, Sevir.4G273000, Sevir.4G286700, Sevir.4G287900,
Sevir.4G290800, Sevir.5G004700, Sevir.5G007200, Sevir.5G014000, Sevir.5G019100, Sevir.5G035400, Sevir.5G052200, Sevir.5G052500, Sevir.5G077200, Sevir.5G105100, Sevir.5G119000, Sevir.5G132100, Sevir.5G138000, Sevir.5G162000, Sevir.5G173100, Sevir.5G182500, Sevir.5G183900, Sevir.5G187700, Sevir.5G201300, Sevir.5G205400, Sevir.5G209800, Sevir.5G230900, Sevir.5G234800, Sevir.5G242100, Sevir.5G247200,
Sevir.5G271900, Sevir.5G278400, Sevir.5G278900, Sevir.5G280600, Sevir.5G284000, Sevir.5G312200, Sevir.5G334300, Sevir.5G337800, Sevir.5G352800, Sevir.5G361400, Sevir.5G362900, Sevir.5G363100, Sevir.5G371400, Sevir.5G373600, Sevir.5G396800, Sevir.5G420600, Sevir.5G433200, Sevir.5G435500, Sevir.5G469100, Sevir.6G012300, Sevir.6G024300, Sevir.6G025800, Sevir.6G031800, Sevir.6G036600, Sevir.6G048400,
Sevir.6G054500, Sevir.6G062600, Sevir.6G072200, Sevir.6G073200, Sevir.6G102800, Sevir.6G108800, Sevir.6G117400, Sevir.6G119200, Sevir.6G121100, Sevir.6G126400, Sevir.6G127800, Sevir.6G128200, Sevir.6G128700, Sevir.6G128900, Sevir.6G131500, Sevir.6G133800, Sevir.6G137900, Sevir.6G148400, Sevir.6G155900, Sevir.6G187100, Sevir.6G189400, Sevir.6G204800, Sevir.6G212800, Sevir.6G213800, Sevir.6G216200,
Sevir.6G225400, Sevir.6G242400, Sevir.7G007400, Sevir.7G012100, Sevir.7G027600, Sevir.7G028200, Sevir.7G030600, Sevir.7G038300, Sevir.7G040900, Sevir.7G049400, Sevir.7G052100, Sevir.7G052200, Sevir.7G072400, Sevir.7G076400, Sevir.7G083300, Sevir.7G153100, Sevir.7G159200, Sevir.7G173400, Sevir.7G199500, Sevir.7G199600, Sevir.7G200800, Sevir.7G222000, Sevir.7G229600, Sevir.7G231100, Sevir.7G233900,
Sevir.7G248700, Sevir.7G251200, Sevir.7G257100, Sevir.7G268700, Sevir.7G287000, Sevir.7G293300, Sevir.7G303800, Sevir.7G319600, Sevir.7G319800, Sevir.7G337700, Sevir.7G339400, Sevir.8G008100, Sevir.8G031300, Sevir.8G032500, Sevir.8G037200, Sevir.8G047500, Sevir.8G047600, Sevir.8G050000, Sevir.8G051600, Sevir.8G069200, Sevir.8G073600, Sevir.8G078000, Sevir.8G080900, Sevir.8G097000, Sevir.8G114600,
Sevir.8G116200, Sevir.8G123100, Sevir.8G128400, Sevir.8G129400, Sevir.8G130700, Sevir.8G134500, Sevir.8G147900, Sevir.8G148300, Sevir.8G150800, Sevir.8G154000, Sevir.8G156700, Sevir.8G168400, Sevir.8G169300, Sevir.8G182200, Sevir.8G188600, Sevir.8G196100, Sevir.8G196500, Sevir.8G200200, Sevir.8G211300, Sevir.8G226200, Sevir.8G231600, Sevir.8G244100, Sevir.8G244400, Sevir.8G244600, Sevir.8G244700,
Sevir.8G244800, Sevir.8G253600, Sevir.8G253800, Sevir.8G257900, Sevir.9G009200, Sevir.9G009300, Sevir.9G019100, Sevir.9G023800, Sevir.9G028500, Sevir.9G039900, Sevir.9G047800, Sevir.9G057600, Sevir.9G072200, Sevir.9G076600, Sevir.9G092500, Sevir.9G101700, Sevir.9G109600, Sevir.9G117200, Sevir.9G119600, Sevir.9G130600, Sevir.9G131800, Sevir.9G199500, Sevir.9G205500, Sevir.9G208700, Sevir.9G225500,
Sevir.9G230500, Sevir.9G277000, Sevir.9G297400, Sevir.9G298900, Sevir.9G304200, Sevir.9G322800, Sevir.9G335000, Sevir.9G358300, Sevir.9G362200, Sevir.9G362300, Sevir.9G366600, Sevir.9G373300, Sevir.9G394000, Sevir.9G406800, Sevir.9G410600, Sevir.9G415300, Sevir.9G418400, Sevir.9G429500, Sevir.9G440000, Sevir.9G444500, Sevir.9G475300, Sevir.9G498200, Sevir.9G529800, Sevir.9G532400, Sevir.9G556700,
Sevir.J003000, Sevir.J009900
